Biosynthesis of siderophore group nonribosomal peptides - Bacillus wiedmannii
KEGG pathway bwd01053
Organism: Bacillus wiedmannii (Prokaryotes > Bacteria > Bacilli > Bacillus)
The steps and any description are KEGG's general ones. This genome's genes are matched to them by orthology.
Class: Metabolism > Metabolism of terpenoids and polyketides

## Reactions
Chorismate <=> Isochorismate (R01717, EC 5.4.4.2). Catalysed by isochorismate synthase: CT694_12490; menaquinone-specific isochorismate synthase: CT694_25980.
Isochorismate => (2S,3S)-2,3-Dihydro-2,3-dihydroxybenzoate. Isochorismate + H2O <=> (2S,3S)-2,3-Dihydro-2,3-dihydroxybenzoate + Pyruvate (R03037, EC 3.3.2.1). Catalysed by bifunctional isochorismate lyase / aryl carrier protein: CT694_12500.
(2S,3S)-2,3-Dihydro-2,3-dihydroxybenzoate => 2,3-Dihydroxybenzoate. (2S,3S)-2,3-Dihydro-2,3-dihydroxybenzoate + NAD+ <=> 2,3-Dihydroxybenzoate + NADH + H+ (R01505, EC 1.3.1.28). Catalysed by 2,3-dihydro-2,3-dihydroxybenzoate dehydrogenase: CT694_12485.
2,3-Dihydroxybenzoate => Enterochelin. 6 ATP + 3 2,3-Dihydroxybenzoate + 3 L-Serine <=> Enterochelin + 6 AMP + 6 Diphosphate (R07644, EC 6.3.2.14). Catalysed by bifunctional isochorismate lyase / aryl carrier protein: CT694_12500; 2,3-dihydroxybenzoate---[aryl-carrier protein] ligase: CT694_12495.

## Other genes on the map
CT694_12505: non-ribosomal peptide synthetase [K04780; EC 6.2.1.66]
